AGORA2 Bacteroides cellulosilyticus ERR2221262: Urea cycle
Organism: Bacteroides cellulosilyticus ERR2221262
3 reactions and 2 genes.

- N(2)-acetyl-L-ornithine + H2O <=> Acetate + Ornithine in the cytosol. Acetylornithine deacetylase, reversible (EC 3.5.1.14, 3.5.1.16), encoded by ERR2221262.contigs.RAST.CDS.4912.
- 2-acetamido-5-oxopentanoate + NADP+ + phosphate <=> N-acetyl-L-gamma-glutamyl phosphate(3-) + H+ + NADPH in the cytosol. N-acetyl-g-glutamyl-phosphate reductase (EC 1.2.1.38), encoded by ERR2221262.contigs.RAST.CDS.5126.
- L-Glutamate 5-semialdehyde => 1-Pyrroline-5-carboxylate + H2O + H+ in the cytosol. L-Glutamate 5-Semialdehyde Dehydratase (Spontaneous), no gene assigned.